Organism: Eragrostis curvula
Source: MapMan bin assignment (PLAZA 5.0)

Genes assigned to this bin (19):
EJB05_51531, EJB05_36575, EJB05_45968, EJB05_42416, EJB05_17365, EJB05_17070, EJB05_06732, EJB05_36718, EJB05_57215, EJB05_18409, EJB05_40076, EJB05_34816, EJB05_31689, EJB05_25187, EJB05_55258, EJB05_52860, EJB05_04184, EJB05_58026, EJB05_32679

MapMan bin: Cell cycle organisation > cytokinesis > endoplasmic reticulum (ER) reorganisation > ER-associated protein (Reticulon)
Identifier: 13.4.5.1
Parent bin: Cell cycle organisation > cytokinesis > endoplasmic reticulum (ER) reorganisation
